Methylamine degradation in Pseudoclavibacter endophyticus

Class: One-carbon metabolism. Proteins placed by automatic annotation (unreviewed entries).

Other members. Genes: F8O04_11480 (A0A6H9WCA9)
